MapMan bin: Vesicle trafficking > post-Golgi trafficking > vesicle tethering > RAB-GTPase membrane association > RAB-GDI displacement factor (GDF) activities
Species: Secale cereale
Database: MapMan bin assignment (PLAZA 5.0)
Identifier: 22.3.4.4.3
Parent bin: Vesicle trafficking > post-Golgi trafficking > vesicle tethering > RAB-GTPase membrane association
Child terms with annotated genes: Vesicle trafficking > post-Golgi trafficking > vesicle tethering > RAB-GTPase membrane association > RAB-GDI displacement factor (GDF) activities > A-class Rab-GDF protein (1); Vesicle trafficking > post-Golgi trafficking > vesicle tethering > RAB-GTPase membrane association > RAB-GDI displacement factor (GDF) activities > B-G-class Rab-GDF protein (10)

Vesicle trafficking > post-Golgi trafficking > vesicle tethering > RAB-GTPase membrane association > RAB-GDI displacement factor (GDF) activities > A-class Rab-GDF protein (1):
- GWHGASIY003679

Vesicle trafficking > post-Golgi trafficking > vesicle tethering > RAB-GTPase membrane association > RAB-GDI displacement factor (GDF) activities > B-G-class Rab-GDF protein (10):
GWHGASIY000034, GWHGASIY002686, GWHGASIY002688, GWHGASIY011643, GWHGASIY013680, GWHGASIY019477, GWHGASIY025540, GWHGASIY028057, GWHGASIY028168, GWHGASIY029832
